DUMP biosynthesis in Aliidiomarina minuta

Class: Pyrimidine metabolism. Proteins placed by automatic annotation (unreviewed entries).

Sub-pathway: dUMP from dCTP (dUTP route)
Step 1 of 2: dCTP deaminase (EC 3.5.4.13). Genes: dcd (CWE09_03295, A0A432W6Z9)
  dCTP + H2O + H(+) = dUTP + NH4(+) [RHEA:22680]
Step 2 of 2: dUTP diphosphatase (EC 3.6.1.23). Genes: dut (CWE09_08955, A0A432W9M7)
  dUTP + H2O = dUMP + diphosphate + H(+) [RHEA:10248]
